Organism: Amborella trichopoda
Source: MapMan bin assignment (PLAZA 5.0)

Genes assigned to this bin (4):
ATR1120G063, ATR0064G030, ATR0661G021, ATR0564G394

MapMan bin: Carbohydrate metabolism > starch metabolism > degradation > hydrolysis and phosphorolysis > amylase activities > alpha amylase
Identifier: 3.2.3.3.1.1
Parent bin: Carbohydrate metabolism > starch metabolism > degradation > hydrolysis and phosphorolysis > amylase activities
